FMN biosynthesis in Paenibacillus validus

Class: Cofactor biosynthesis. Proteins placed by automatic annotation (unreviewed entries).

Sub-pathway: FMN from riboflavin (ATP route)
Step 1 of 1: riboflavin kinase (EC 2.7.1.26); FAD synthase (EC 2.7.7.2). Genes: GNP93_07275 (A0A7X3CR92)
  riboflavin + ATP = FMN + ADP + H(+) [RHEA:14357]
  FMN + ATP + H(+) = FAD + diphosphate [RHEA:17237]
